Pathway: Pentose and glucuronate interconversions - Daphnia carinata
KEGG pathway dcar00040
Organism: Daphnia carinata (Eukaryotes > Animals > other Arthropods > Crustaceans)
Genes are placed on KEGG's reference pathway by orthology. The organism may not use every step.
Only part of this genome's gene assignments is listed here.
Class: Metabolism > Carbohydrate metabolism

[Reactions]
* UDP-glucose <=> UDP-glucuronate. UDP-glucose + H2O + 2 NAD+ <=> UDP-glucuronate + 2 NADH + 2 H+ (R00286, EC 1.1.1.22). Catalysed by UDPglucose 6-dehydrogenase: sgl (130691801).
* D-Xylulose <=> D-Xylulose 5-phosphate. ATP + D-Xylulose <=> ADP + D-Xylulose 5-phosphate (R01639, EC 2.7.1.17). Catalysed by xylulokinase: 130689565.
